# Ribosome - Pseudobdellovibrio exovorus
KEGG pathway bex03010
Organism: Pseudobdellovibrio exovorus (Prokaryotes > Bacteria > Bdellovibrionota > Pseudobdellovibrio)
Genes are placed on KEGG's reference pathway by orthology. The organism may not use every step.
Only part of this genome's gene assignments is listed here.
Class: Genetic Information Processing > Translation

Genes
A11Q_1920: large subunit ribosomal protein L1 [K02863]
A11Q_1919: large subunit ribosomal protein L10 [K02864]
A11Q_1921: large subunit ribosomal protein L11 [K02867]
A11Q_546: large subunit ribosomal protein L13 [K02871]
A11Q_1901: large subunit ribosomal protein L14 [K02874]
A11Q_1893: large subunit ribosomal protein L15 [K02876]
A11Q_1904: large subunit ribosomal protein L16 [K02878]
A11Q_1886: large subunit ribosomal protein L17 [K02879]
A11Q_1896: large subunit ribosomal protein L18 [K02881]
A11Q_1259: large subunit ribosomal protein L19 [K02884]
A11Q_1908: large subunit ribosomal protein L2 [K02886]
A11Q_1502: large subunit ribosomal protein L20 [K02887]
A11Q_2533: large subunit ribosomal protein L21 [K02888]
A11Q_1906: large subunit ribosomal protein L22 [K02890]
A11Q_1909: large subunit ribosomal protein L23 [K02892]
A11Q_775: large subunit ribosomal protein L24 [K02895]
A11Q_1802: large subunit ribosomal protein L25 [K02897]
A11Q_2532: large subunit ribosomal protein L27 [K02899]
A11Q_774: large subunit ribosomal protein L28 [K02902]
A11Q_1903: large subunit ribosomal protein L29 [K02904]
A11Q_1911: large subunit ribosomal protein L3 [K02906]
A11Q_1894: large subunit ribosomal protein L30 [K02907]
A11Q_82: large subunit ribosomal protein L31 [K02909]
A11Q_1319: large subunit ribosomal protein L32 [K02911]
A11Q_998: large subunit ribosomal protein L33 [K02913]
A11Q_2622: large subunit ribosomal protein L34 [K02914]
A11Q_1503: large subunit ribosomal protein L35 [K02916]
A11Q_1910: large subunit ribosomal protein L4 [K02926]
A11Q_1900: large subunit ribosomal protein L5 [K02931]
A11Q_1897: large subunit ribosomal protein L6 [K02933]
A11Q_1918: large subunit ribosomal protein L7/L12 [K02935]
A11Q_32: large subunit ribosomal protein L9 [K02939]
A11Q_1912: small subunit ribosomal protein S10 [K02946]
A11Q_1889: small subunit ribosomal protein S11 [K02948]
A11Q_1915: small subunit ribosomal protein S12 [K02950]
A11Q_1890: small subunit ribosomal protein S13 [K02952]
A11Q_1899: small subunit ribosomal protein S14 [K02954]
A11Q_1549: small subunit ribosomal protein S15 [K02956]
A11Q_1254: small subunit ribosomal protein S16 [K02959]
A11Q_1902: small subunit ribosomal protein S17 [K02961]
A11Q_773: small subunit ribosomal protein S18 [K02963]
A11Q_1907: small subunit ribosomal protein S19 [K02965]
A11Q_136: small subunit ribosomal protein S2 [K02967]
A11Q_898: small subunit ribosomal protein S20 [K02968]
A11Q_415: small subunit ribosomal protein S21 [K02970]
A11Q_1905: small subunit ribosomal protein S3 [K02982]
A11Q_1895: small subunit ribosomal protein S5 [K02988]
A11Q_30: small subunit ribosomal protein S6 [K02990]
A11Q_1914: small subunit ribosomal protein S7 [K02992]
A11Q_1898: small subunit ribosomal protein S8 [K02994]
A11Q_547: small subunit ribosomal protein S9 [K02996]
